Organism: Aspergillus tubingensis CBS 134.48. Proteins placed by automatic annotation (unreviewed entries).

Sub-pathway: D-glyceraldehyde 3-phosphate and glycerone phosphate from D-glucose
Step 1 of 4: hexokinase (EC 2.7.1.1). Genes: ASPTUDRAFT_118376 (A0A1L9N9A5), ASPTUDRAFT_63421 (A0A1L9NQY8)
  a D-hexose + ATP = a D-hexose 6-phosphate + ADP + H(+) [RHEA:22740]
  D-fructose + ATP = D-fructose 6-phosphate + ADP + H(+) [RHEA:16125]
Step 2 of 4: glucose-6-phosphate isomerase (EC 5.3.1.9). Genes: pgi (ASPTUDRAFT_55950, A0A1L9N3T7)
  alpha-D-glucose 6-phosphate = beta-D-fructose 6-phosphate [RHEA:11816]
Step 3 of 4: 6-phosphofructokinase (EC 2.7.1.11). Genes: ASPTUDRAFT_211801 (A0A1L9NLH5)
  beta-D-fructose 6-phosphate + ATP = beta-D-fructose 1,6-bisphosphate + ADP + H(+) [RHEA:16109]
Step 4 of 4: fructose-bisphosphate aldolase (EC 4.1.2.13). Genes: ASPTUDRAFT_75278 (A0A1L9N2L0), ASPTUDRAFT_54918 (A0A1L9N7G6), ASPTUDRAFT_50320 (A0A1L9NGL8), ASPTUDRAFT_49146 (A0A1L9NJV8)
  beta-D-fructose 1,6-bisphosphate = D-glyceraldehyde 3-phosphate + dihydroxyacetone phosphate [RHEA:14729]

Sub-pathway: D-glyceraldehyde 3-phosphate from glycerone phosphate
Step 1 of 1: triose-phosphate isomerase (EC 5.3.1.1). Genes: ASPTUDRAFT_452182 (A0A1L9NAF5), ASPTUDRAFT_60206 (A0A1L9NJL7)
  D-glyceraldehyde 3-phosphate = dihydroxyacetone phosphate [RHEA:18585]

Sub-pathway: pyruvate from D-glyceraldehyde 3-phosphate
Step 1 of 5: glyceraldehyde-3-phosphate dehydrogenase (NAD(P)(+)) (phosphorylating) (EC 1.2.1.59). Genes: ASPTUDRAFT_193824 (A0A1L9MTP6)
  D-glyceraldehyde 3-phosphate + phosphate + NADP(+) = (2R)-3-phospho-glyceroyl phosphate + NADPH + H(+) [RHEA:10296]
Step 1 of 5: glyceraldehyde-3-phosphate dehydrogenase (phosphorylating) (EC 1.2.1.12); glyceraldehyde-3-phosphate dehydrogenase (NAD(P)(+)) (phosphorylating) (EC 1.2.1.59). Genes: ASPTUDRAFT_29690 (A0A1L9N2X8)
  D-glyceraldehyde 3-phosphate + phosphate + NAD(+) = (2R)-3-phospho-glyceroyl phosphate + NADH + H(+) [RHEA:10300]
Step 3 of 5: phosphoglycerate mutase (2,3-diphosphoglycerate-dependent) (EC 5.4.2.11); phosphoglycerate mutase (2,3-diphosphoglycerate-independent) (EC 5.4.2.12). Genes: ASPTUDRAFT_29798 (A0A1L9N3D2)
  (2R)-2-phosphoglycerate = (2R)-3-phosphoglycerate [RHEA:15901]
Step 4 of 5: phosphopyruvate hydratase (EC 4.2.1.11). Genes: ASPTUDRAFT_37186 (A0A1L9NMN0)
  (2R)-2-phosphoglycerate = phosphoenolpyruvate + H2O [RHEA:10164]
Step 5 of 5: pyruvate kinase (EC 2.7.1.40). Genes: ASPTUDRAFT_77487 (A0A1L9MZ71)
  pyruvate + ATP = phosphoenolpyruvate + ADP + H(+) [RHEA:18157]

Not placed at a step:
Other members. Genes: ASPTUDRAFT_59595 (A0A1L9MR48), ASPTUDRAFT_130042 (A0A1L9MT42), ASPTUDRAFT_121317 (A0A1L9N2U2), ASPTUDRAFT_137289 (A0A1L9NEL7)

Pathway: glycolysis (carbohydrate degradation) in Aspergillus tubingensis CBS 134.48.
